Organism: Solanum tuberosum
Source: MapMan bin assignment (Mercator4 v7, UniTato)

1 (5):
Soltu.DM.01G014230, Soltu.DM.01G014460, Soltu.DM.11G010780, Soltu.DM.11G025090, Soltu.DM.12G000090

Subgroup 2 (2):
Soltu.DM.01G001440, Soltu.DM.12G000080

3 (1):
Soltu.DM.11G017760

Subgroup 4 (1):
Soltu.DM.11G003920

5 (1):
Soltu.DM.12G005540

MapMan bin: 25 > 4 > 2 > 2
Identifier: 25.4.2.2
Parent bin: 25 > 4 > 2
Child terms with annotated genes: 25 > 4 > 2 > 2 > 1 (5); 25 > 4 > 2 > 2 > 2 (2); 25 > 4 > 2 > 2 > 3 (1); 25 > 4 > 2 > 2 > 4 (1); 25 > 4 > 2 > 2 > 5 (1)
